Organism: Paraburkholderia antibiotica. Proteins placed by automatic annotation (unreviewed entries).

Member: alpha,alpha-trehalose-phosphate synthase (UDP-forming) (EC 2.4.1.15). Genes: otsA (HHL14_01845, A0A7X9X185), otsA (HHL14_10465, A0A7X9X4F3), otsA (HHL14_19265, A0A7X9ZZF9)
  D-glucose 6-phosphate + UDP-alpha-D-glucose = alpha,alpha-trehalose 6-phosphate + UDP + H(+) [RHEA:18889]
Member: trehalose-phosphatase (EC 3.1.3.12). Genes: otsB (HHL14_01840, A0A7X9X186)
  alpha,alpha-trehalose 6-phosphate + H2O = alpha,alpha-trehalose + phosphate [RHEA:23420]
Other members. Genes: treZ (HHL14_12095, A0A7X9X513)

Pathway: trehalose biosynthesis (glycan biosynthesis) in Paraburkholderia antibiotica.
